A KEGG organism pathway
Organism: Kocuria rhizophila (Prokaryotes > Bacteria > Actinomycetota > Kocuria)
The steps and any description are KEGG's general ones. This genome's genes are matched to them by orthology.

Reactions:
Propanoyl-CoA <=> Propenoyl-CoA. Propanoyl-CoA + Oxygen <=> Propenoyl-CoA + Hydrogen peroxide (R12356, EC 1.3.3.6). Catalysed by acyl-CoA oxidase: KRH_16780.
Propenoyl-CoA <=> 3-Hydroxypropionyl-CoA. 3-Hydroxypropionyl-CoA <=> Propenoyl-CoA + H2O (R03045, EC 4.2.1.17). Catalysed by enoyl-CoA hydratase: echA (KRH_01700).
3-Oxopropanoate => Acetyl-CoA. 3-Oxopropanoate + CoA + NAD+ <=> Acetyl-CoA + CO2 + NADH + H+ (R00705, EC 1.2.1.18, 1.2.1.27). Catalysed by malonate-semialdehyde dehydrogenase (acetylating) / methylmalonate-semialdehyde dehydrogenase: mmsA (KRH_16540), mmsA (KRH_23280).
3-Oxopropanoate => Acetyl-CoA. 3-Oxopropanoate + CoA + NADP+ <=> Acetyl-CoA + CO2 + NADPH + H+ (R00706, EC 1.2.1.18). Catalysed by malonate-semialdehyde dehydrogenase (acetylating) / methylmalonate-semialdehyde dehydrogenase: mmsA.
beta-Alanine <=> 3-Oxopropanoate. beta-Alanine + 2-Oxoglutarate <=> 3-Oxopropanoate + L-Glutamate (R00908, EC 2.6.1.19, 2.6.1.55). Catalysed by 4-aminobutyrate aminotransferase / (S)-3-amino-2-methylpropionate transaminase / 5-aminovalerate transaminase: gabT (KRH_19490); taurine---2-oxoglutarate transaminase: KRH_23290.
beta-Alanine => Pantothenate. ATP + (R)-Pantoate + beta-Alanine <=> AMP + Diphosphate + Pantothenate (R02473, EC 6.3.2.1). Catalysed by pantoate--beta-alanine ligase: panC (KRH_19190).
L-Aspartate => beta-Alanine. L-Aspartate <=> beta-Alanine + CO2 (R00489, EC 4.1.1.11). Catalysed by aspartate 1-decarboxylase: panD (KRH_03780).
3-Ureidopropionate <=> beta-Alanine. 3-Ureidopropionate + H2O <=> beta-Alanine + CO2 + Ammonia (R00905, EC 3.5.1.6). Catalysed by beta-ureidopropionase / N-carbamoyl-L-amino-acid hydrolase: KRH_00700.

The pathway described above: beta-Alanine metabolism - Kocuria rhizophila
KEGG pathway krh00410
Class: Metabolism > Metabolism of other amino acids
